A KEGG organism pathway
Organism: Mycoplasmopsis pulmonis (Prokaryotes > Bacteria > Mycoplasmatota > Mycoplasmopsis)
Genes are placed on KEGG's reference pathway by orthology. The organism may not use every step.

Reactions:
  Dihydrofolate <=> Tetrahydrofolate. Tetrahydrofolate + NAD+ <=> Dihydrofolate + NADH + H+ (R00936, EC 1.5.1.3). Catalysed by dihydrofolate reductase: MYPU_5370.
  Dihydrofolate <=> Tetrahydrofolate. Tetrahydrofolate + NADP+ <=> Dihydrofolate + NADPH + H+ (R00939, EC 1.5.1.3). Catalysed by dihydrofolate reductase: MYPU_5370.
  Dihydrofolate <=> Folate. Dihydrofolate + NAD+ <=> Folate + NADH + H+ (R02235, EC 1.5.1.3). Catalysed by dihydrofolate reductase: MYPU_5370.
  Folate => Tetrahydrofolate. Tetrahydrofolate + 2 NAD+ <=> Folate + 2 NADH + 2 H+ (R00937, EC 1.5.1.3). Catalysed by dihydrofolate reductase: MYPU_5370.
  Folate => Tetrahydrofolate. Tetrahydrofolate + 2 NADP+ <=> Folate + 2 NADPH + 2 H+ (R00940, EC 1.5.1.3). Catalysed by dihydrofolate reductase: MYPU_5370.
  Dihydrofolate <=> Folate. Dihydrofolate + NADP+ <=> Folate + NADPH + H+ (R02236, EC 1.5.1.3). Catalysed by dihydrofolate reductase: MYPU_5370.
  7,8-Dihydrobiopterin => Tetrahydrobiopterin. Tetrahydrobiopterin + NADP+ <=> 7,8-Dihydrobiopterin + NADPH + H+ (R11765, EC 1.5.1.3). Catalysed by dihydrofolate reductase: MYPU_5370.

The pathway described above: Folate biosynthesis - Mycoplasmopsis pulmonis
KEGG pathway mpu00790
Class: Metabolism > Metabolism of cofactors and vitamins
